Pathway: Lipopolysaccharide biosynthesis - Flavobacterium keumense
KEGG pathway fke00540
Organism: Flavobacterium keumense (Prokaryotes > Bacteria > Bacteroidota > Flavobacterium)
The steps and any description are KEGG's general ones. This genome's genes are matched to them by orthology.
Only part of this genome's gene assignments is listed here.
Class: Metabolism > Glycan biosynthesis and metabolism

Lipopolysaccharide (LPS) is the major component of the outer membrane of Gram-negative bacteria consisting of three domains: a hydrophobic anchor called lipid A, a non-repeating core oligosaccharide (OS) and a repetitive glycan polymer called O-antigen or O-polysaccharide (O-PS). The enzymes for the biosynthesis of lipid A are well conserved among Gram-negative bacterial species. The core OS connecting lipid A with O-antigen is divided into inner and outer parts. Five core types, K-12 and R1-R4, are identified in Escherichia coli, with the common inner part composed of Kdo (ketodeoxyoctulosonic acid) and Hep (heptose) residues and the outer part made of various sugar residues. O-antigen is the most variable part used for serotyping of pathogenic Escherichia coli, where about 170 types are known. All three domains are involved in toxicity, pathogenicity, antimicrobial resistance and other activities.

KDO2-lipid A biosynthesis, Raetz pathway, LpxL-LpxM type (module M00060, partly present):
Step 1: UDP-N-acetyl-alpha-D-glucosamine => UDP-3-O-(3-hydroxytetradecanoyl)-N-acetylglucosamine. (3R)-3-Hydroxytetradecanoyl-[acyl-carrier protein] + UDP-N-acetyl-alpha-D-glucosamine <=> Acyl-carrier protein + UDP-3-O-(3-hydroxytetradecanoyl)-N-acetylglucosamine (R04567, EC 2.3.1.129). Catalysed by UDP-N-acetylglucosamine acyltransferase: lpxA (MG292_08795).
Step 2: UDP-3-O-(3-hydroxytetradecanoyl)-N-acetylglucosamine => UDP-3-O-(3-hydroxytetradecanoyl)-D-glucosamine. UDP-3-O-(3-hydroxytetradecanoyl)-N-acetylglucosamine + H2O <=> UDP-3-O-(3-hydroxytetradecanoyl)-D-glucosamine + Acetate (R04587, EC 3.5.1.108). Catalysed by UDP-3-O-[3-hydroxymyristoyl] N-acetylglucosamine deacetylase / 3-hydroxyacyl-[acyl-carrier-protein] dehydratase: MG292_08800.
Step 3: UDP-3-O-(3-hydroxytetradecanoyl)-D-glucosamine => UDP-2,3-bis(3-hydroxytetradecanoyl)glucosamine. UDP-3-O-(3-hydroxytetradecanoyl)-D-glucosamine + (3R)-3-Hydroxytetradecanoyl-[acyl-carrier protein] <=> UDP-2,3-bis(3-hydroxytetradecanoyl)glucosamine + Acyl-carrier protein (R04550, EC 2.3.1.191). Catalysed by UDP-3-O-[3-hydroxymyristoyl] glucosamine N-acyltransferase: MG292_08785, lpxD (MG292_08805).
Step 4: UDP-2,3-bis(3-hydroxytetradecanoyl)glucosamine => Lipid X. UDP-2,3-bis(3-hydroxytetradecanoyl)glucosamine + H2O <=> UMP + Lipid X (R04549, EC 3.6.1.54). Catalysed by UDP-2,3-diacylglucosamine hydrolase: MG292_02055.
Step 5: UDP-2,3-bis(3-hydroxytetradecanoyl)glucosamine + Lipid X => Lipid A disaccharide. UDP-2,3-bis(3-hydroxytetradecanoyl)glucosamine + Lipid X <=> UDP + Lipid A disaccharide (R04606, EC 2.4.1.182). Catalysed by lipid-A-disaccharide synthase: lpxB (MG292_04700).
Step 6: Lipid A disaccharide => 2,3,2'3'-Tetrakis(3-hydroxytetradecanoyl)-D-glucosaminyl-1,6-beta-D-glucosamine 1,4'-bisphosphate. ATP + Lipid A disaccharide <=> ADP + 2,3,2'3'-Tetrakis(3-hydroxytetradecanoyl)-D-glucosaminyl-1,6-beta-D-glucosamine 1,4'-bisphosphate (R04657, EC 2.7.1.130). Catalysed by tetraacyldisaccharide 4'-kinase: lpxK (MG292_11000).
Step 7: 2,3,2'3'-Tetrakis(3-hydroxytetradecanoyl)-D-glucosaminyl-1,6-beta-D-glucosamine 1,4'-bisphosphate => 3-Deoxy-D-manno-octulosonyl-lipid IV(A). 2,3,2'3'-Tetrakis(3-hydroxytetradecanoyl)-D-glucosaminyl-1,6-beta-D-glucosamine 1,4'-bisphosphate + CMP-3-deoxy-D-manno-octulosonate <=> 3-Deoxy-D-manno-octulosonyl-lipid IV(A) + CMP (R04658, EC 2.4.99.12). Catalysed by 3-deoxy-D-manno-octulosonic-acid transferase: MG292_01150.
Step 8: 3-Deoxy-D-manno-octulosonyl-lipid IV(A) => KDO2-lipid IVA. 3-Deoxy-D-manno-octulosonyl-lipid IV(A) + CMP-3-deoxy-D-manno-octulosonate <=> KDO2-lipid IVA + CMP (R05074, EC 2.4.99.13). Catalysed by 3-deoxy-D-manno-octulosonic-acid transferase: MG292_01150.
Step 9: KDO2-lipid IVA => Lauroyl-KDO2-lipid IV(A). Dodecanoyl-[acyl-carrier protein] + KDO2-lipid IVA <=> Lauroyl-KDO2-lipid IV(A) + Acyl-carrier protein (R05146, EC 2.3.1.241). Catalysed by Kdo2-lipid IVA lauroyltransferase/acyltransferase: MG292_10010.
Step 10: Lauroyl-KDO2-lipid IV(A) => KDO2-lipid A. Reaction R05075.

Further reactions:
- Octadecanoyl-[acyl-carrier protein] + H. pylori KDO2-lipid IVA <=> Stearoyl-KDO2-lipid IVA + Acyl-carrier protein (R12193, EC 2.3.1.-). Catalysed by Kdo2-lipid IVA lauroyltransferase/acyltransferase: MG292_10010.
- 3-Deoxy-D-manno-octulosonyl-lipid IV(A) + CMP-3-deoxy-D-manno-octulosonate <=> Di[3-deoxy-D-manno-octulosonyl]-lipid IV(A) + CMP (R06285, EC 2.4.99.13). Catalysed by 3-deoxy-D-manno-octulosonic-acid transferase: MG292_01150.
